A KEGG organism pathway
Organism: Basilea psittacipulmonis (Prokaryotes > Bacteria > Betaproteobacteria > Basilea)
The steps and any description are KEGG's general ones. This genome's genes are matched to them by orthology.

[Reaction sequence 1 (genes listed for only part of it)]
(1) Acetyl-CoA => Pyruvate. Reaction R01196 or R10866. No gene is listed for this step.
(2) Pyruvate => Phosphoenolpyruvate. ATP + Pyruvate + H2O <=> AMP + Phosphoenolpyruvate + Orthophosphate (R00199, EC 2.7.9.2). Catalysed by pyruvate, water dikinase: IX83_04595.
(3) Phosphoenolpyruvate => Oxaloacetate. Reaction R00345. No gene is listed for this step.
(4) Oxaloacetate => (S)-Malate. (S)-Malate + NAD+ <=> Oxaloacetate + NADH + H+ (R00342, EC 1.1.1.37). Catalysed by malate dehydrogenase: IX83_01755.
(5) (S)-Malate <=> Fumarate. (S)-Malate <=> Fumarate + H2O (R01082, EC 4.2.1.2). Catalysed by fumarate hydratase, class II: IX83_06325.
(6) Fumarate <=> Succinate. Quinone + Succinate <=> Hydroquinone + Fumarate (R02164, EC 1.3.5.1). Catalysed by succinate dehydrogenase flavoprotein subunit: IX83_01775; succinate dehydrogenase iron-sulfur subunit: sdhB (IX83_01780); succinate dehydrogenase cytochrome b subunit: IX83_01765; succinate dehydrogenase membrane anchor subunit: IX83_01770.
(7) Succinate => Succinyl-CoA. ATP + Succinate + CoA <=> ADP + Orthophosphate + Succinyl-CoA (R00405, EC 6.2.1.5). Catalysed by succinyl-CoA synthetase alpha subunit: IX83_05055; succinyl-CoA synthetase beta subunit: sucC (IX83_05060).
(8) Succinyl-CoA => 2-Oxoglutarate. Reaction R01197. No gene is listed for this step.
(9) 2-Oxoglutarate => Isocitrate. Isocitrate + NADP+ <=> 2-Oxoglutarate + CO2 + NADPH + H+ (R00267, EC 1.1.1.42). Catalysed by isocitrate dehydrogenase: IX83_07480.
(10) Isocitrate => cis-Aconitate. Isocitrate <=> cis-Aconitate + H2O (R01900, EC 4.2.1.3). Catalysed by aconitate hydratase 2 / 2-methylisocitrate dehydratase: IX83_07795.
(11) cis-Aconitate => Citrate. Citrate <=> cis-Aconitate + H2O (R01325, EC 4.2.1.3). Catalysed by aconitate hydratase 2 / 2-methylisocitrate dehydratase: IX83_07795.
(12) Citrate => (3S)-Citryl-CoA. Reaction R01322. No gene is listed for this step.
(13) (3S)-Citryl-CoA => Oxaloacetate + Acetyl-CoA. Reaction R00354. No gene is listed for this step.

[Further reactions]
Acetyl-CoA => Malonyl-CoA. ATP + Acetyl-CoA + HCO3- <=> ADP + Orthophosphate + Malonyl-CoA (R00742, EC 6.4.1.2). Catalysed by acetyl-CoA carboxylase, biotin carboxylase subunit: IX83_02290; acetyl-CoA carboxylase carboxyl transferase subunit alpha: IX83_05575; acetyl-CoA carboxylase carboxyl transferase subunit beta: IX83_01455; acetyl-CoA carboxylase biotin carboxyl carrier protein: IX83_02285.
Formate + Tetrahydrofolate => 10-Formyltetrahydrofolate. Tetrahydrofolate + Formate + ATP <=> ADP + Orthophosphate + 10-Formyltetrahydrofolate (R00943, EC 6.3.4.3). Catalysed by formate--tetrahydrofolate ligase: IX83_04175.
10-Formyltetrahydrofolate => 5,10-Methenyltetrahydrofolate. 5,10-Methenyltetrahydrofolate + H2O <=> 10-Formyltetrahydrofolate + H+ (R01655, EC 3.5.4.9). Catalysed by methylenetetrahydrofolate dehydrogenase (NADP+) / methenyltetrahydrofolate cyclohydrolase: IX83_03785.
5,10-Methenyltetrahydrofolate => 5,10-Methylenetetrahydrofolate. 5,10-Methylenetetrahydrofolate + NADP+ <=> 5,10-Methenyltetrahydrofolate + NADPH (R01220, EC 1.5.1.5). Catalysed by methylenetetrahydrofolate dehydrogenase (NADP+) / methenyltetrahydrofolate cyclohydrolase: IX83_03785.
5,10-Methylenetetrahydrofolate => 5-Methyltetrahydrofolate. 5-Methyltetrahydrofolate + NAD+ <=> 5,10-Methylenetetrahydrofolate + NADH + H+ (R07168, EC 1.5.1.54). Catalysed by methylenetetrahydrofolate reductase (NADH): metF (IX83_02350).
Acetate => Acetyl-CoA. ATP + Acetate + CoA <=> AMP + Diphosphate + Acetyl-CoA (R00235, EC 6.2.1.1). Catalysed by acetyl-CoA synthetase: IX83_02465.

The pathway described above: Carbon fixation pathways in prokaryotes - Basilea psittacipulmonis
KEGG pathway bpsi00720
Class: Metabolism > Energy metabolism
